Organism: Coffea canephora
Source: MapMan bin assignment (PLAZA 5.0)

Genes assigned to this bin (1):
- Cc03_g06040

MapMan bin: Protein biosynthesis > translation initiation > mRNA loading > eIF-iso4F unwinding complex > component eIF-iso4E
Identifier: 17.4.2.4.1
Parent bin: Protein biosynthesis > translation initiation > mRNA loading > eIF-iso4F unwinding complex
